Organism: Faecalicatena orotica. Proteins placed by automatic annotation (unreviewed entries).

Member: phosphatidylglycerol--prolipoprotein diacylglyceryl transferase (EC 2.5.1.145). Genes: lgt (A8806_105240, A0A2Y9BCR2)
  L-cysteinyl-[prolipoprotein] + a 1,2-diacyl-sn-glycero-3-phospho-(1'-sn-glycerol) = an S-1,2-diacyl-sn-glyceryl-L-cysteinyl-[prolipoprotein] + sn-glycerol 1-phosphate + H(+) [RHEA:56712]

Pathway: lipoprotein biosynthesis (diacylglyceryl transfer) (protein modification) in Faecalicatena orotica.
